trans-zeatin biosynthesis

Organism: Linum usitatissimum
Source: FlaxCyc enzyme list, placed on PMN pathways by enzyme name (computationally predicted pathway/genome database)

Reaction steps:
1. H+ + prenyl diphosphate + ATP => N6-(Δ2-isopentenyl)-adenosine 5'-triphosphate + diphosphate (EC 2.5.1.112; RXN-4303)
   enzyme: dimethylallyl-diphosphate:ATP dimethylallyltransferase, encoded by LUS10034333.G, LUS10034332.G, LUS10034334.G, LUS10004428.G, LUS10034025.G, LUS10012372.G, LUS10041439.G, LUS10041440.G, LUS10028015.G
2. N6-(Δ2-isopentenyl)-adenosine 5'-triphosphate + dioxygen + a reduced [NADPH-hemoprotein reductase] => trans-zeatin riboside triphosphate + an oxidized [NADPH-hemoprotein reductase] + H2O (EC 1.14.14; RXN-4304)
   enzyme: isopentenyladenosine-5'-triphosphate-hydroxylase, encoded by LUS10039234.G, LUS10017595.G, LUS10033555.G, LUS10003361.G, LUS10010801.G
3. trans-zeatin riboside triphosphate + H2O => 2 H+ + trans-zeatin riboside diphosphate + phosphate (RXN-4310)
   no enzyme is linked to this step in the database
4. prenyl diphosphate + ADP => N6-(Δ2-isopentenyl)-adenosine 5'-diphosphate + diphosphate (EC 2.5.1.112; RXN-4305)
   enzyme: dimethylallyl-diphosphate:ADP dimethylallyltransferase, encoded by LUS10034333.G, LUS10034332.G, LUS10034334.G, LUS10004428.G, LUS10034025.G, LUS10012372.G, LUS10041439.G, LUS10041440.G, LUS10028015.G
5. N6-(Δ2-isopentenyl)-adenosine 5'-diphosphate + dioxygen + a reduced [NADPH-hemoprotein reductase] => trans-zeatin riboside diphosphate + an oxidized [NADPH-hemoprotein reductase] + H2O (EC 1.14.14; RXN-4306)
   enzyme: isopentenyladenosine-5'-diphosphate-hydroxylase, encoded by LUS10039234.G, LUS10017595.G, LUS10033555.G, LUS10003361.G, LUS10010801.G
6. trans-zeatin riboside diphosphate + H2O => H+ + trans-zeatin riboside monophosphate + phosphate (RXN-4312)
   no enzyme is linked to this step in the database
   follows step 3
7. prenyl diphosphate + AMP => N6-(Δ2-isopentenyl)-adenosine 5'-monophosphate + diphosphate (EC 2.5.1.27; RXN-4307)
   enzyme: dimethylallyl-diphosphate:AMP dimethylallyltransferase, encoded by LUS10034333.G, LUS10034332.G, LUS10034334.G, LUS10004428.G, LUS10034025.G, LUS10012372.G, LUS10041439.G, LUS10041440.G, LUS10028015.G, LUS10006281.G
8. N6-(Δ2-isopentenyl)-adenosine 5'-monophosphate + dioxygen + a reduced [NADPH-hemoprotein reductase] => trans-zeatin riboside monophosphate + an oxidized [NADPH-hemoprotein reductase] + H2O (EC 1.14.14; RXN-4308)
   enzyme: N6-(dimethylallyl)adenosine 5'-phosphate-hydroxylase, encoded by LUS10039234.G, LUS10017595.G, LUS10033555.G, LUS10003361.G, LUS10010801.G
9. trans-zeatin riboside monophosphate + H2O => trans-zeatin + D-ribofuranose 5-phosphate (RXN-4314)
   enzyme: trans-zeatin riboside monophosphate phosphoribohydrolase, encoded by LUS10024328.G, LUS10004222.G, LUS10019712.G, LUS10029425.G, LUS10022638.G, LUS10021462.G, LUS10025117.G, LUS10023967.G, LUS10012436.G, LUS10002226.G, LUS10003335.G, LUS10023190.G, LUS10016096.G, LUS10026513.G, LUS10026131.G
   follows step 6
10. N6-(Δ2-isopentenyl)-adenosine 5'-monophosphate + H2O => D-ribofuranose 5-phosphate + N6-dimethylallyladenine (EC 3.2.2; RXN-4313)
   no enzyme is linked to this step in the database
   follows step 7
11. N6-dimethylallyladenine + H2O + an oxidized electron carrier => trans-zeatin + a reduced two electron carrier (RXN-4317)
   no enzyme is linked to this step in the database

Genes (30): LUS10034333.G, LUS10034332.G, LUS10034334.G, LUS10004428.G, LUS10034025.G, LUS10012372.G, LUS10041439.G, LUS10041440.G, LUS10028015.G, LUS10039234.G, LUS10017595.G, LUS10033555.G, LUS10003361.G, LUS10010801.G, LUS10006281.G, LUS10024328.G, LUS10004222.G, LUS10019712.G, LUS10029425.G, LUS10022638.G, LUS10021462.G, LUS10025117.G, LUS10023967.G, LUS10012436.G, LUS10002226.G, LUS10003335.G, LUS10023190.G, LUS10016096.G, LUS10026513.G, LUS10026131.G

Identifier: PWY-2681
Synonyms: trans-cytokinin biosynthesis; AMP-dependent cytokinin biosynthesis
Pathway class: Cytokinin Biosynthesis
Evidence in the reference record: computational

Summary (from the reference record of this pathway):
General Background Cytokinins play important physiological roles in plants, from promotion of cell division, to release of lateral buds from apical dominance or delay of senescence. Although their biological activity, signal transduction and metabolism have long been studied, much remains to be uncovered of their genetics and biosynthesis [PMID 11337393]. The natural cytokinins are adenine derivatives and can be classified by the configuration of their N6-side chain as either isoprenoid or aromatic cytokinins. The most prevalent cytokinins by far are those with an unsaturated isoprenoid side chain, and in particular those with a trans-hydroxylated N6-side chain, such as trans-zeatin and its derivatives. In terms of biological activity, it would seem that, at least in the plant Arabidopsis thaliana, two cytokinin species: trans-zeatin (tZ) and N6-dimethylallyladenine (iP), are considered to be active forms. By contrast, cis-zeatin (cZ) exhibits only low or no activity in this plant. It has been suggested that cis-zeatin might contribute to the synthesis of trans-zeatin through interconversion by a zeatin cis-trans-isomerase [PMID 12231873]. The biosynthesis of cis-zeatin is described in cis-zeatin biosynthesis. Multiple routes have been proposed for the biosynthesis of trans-zeatin. One pathway is described here. A second, tRNA pathway has been proposed based on the discovery that some tRNA molecules contain an isopentenyl adenosine (iPA) residue at the site adjacent to the anticodon [PMID 402938]. The modification is catalyzed by an enzyme that has been identified in various organisms including Escherichia coli [PMID 4346747], Saccharomyces cerevisiae [PMID 4311031], Lactobacillus acidophilus [PMID 809333], Homo sapiens [PMID 11111046] and Zea mays [PMID 342386]. About This Pathway The pathway thought to produce the majority of de novo cytokinins utilizes dimethylallyl diphosphate and AMP, ADP or ATP as substrates, and proceeds via the intermediate N6-(Δ2-isopentenyl)-adenosine 5'-monophosphate. The isopentenyl group of dimethylallyl diphosphate is transferred to the N6 of AMP, ADP or ATP, resulting in the production of N6-(Δ2-isopentenyl)-adenosine 5'-monophosphate, N6-(Δ2-isopentenyl)-adenosine 5'-diphosphate and N6-(Δ2-isopentenyl)-adenosine 5'-triphosphate, respectively. These reactions are catalyzed by a single enzyme, adenylate isopentenyltransferase. In Arabidopsis thaliana seven IPT genes have been identified [PMID 11313355, 11479373, 12734720]. It has been shown that an enzyme encoded by the LOG gene removes the phosphoribosyl group from N6-(Δ2-isopentenyl)-adenosine 5'-monophosphate, producing N6-dimethylallyladenine, which can be converted to the active trans-zeatin by a single hydroxylation reaction [PMID 17287810]. In addition, another hydroxylase in known to act on N6-(Δ2-isopentenyl)-adenosine 5'-monophosphate, N6-(Δ2-isopentenyl)-adenosine 5'-diphosphate and N6-(Δ2-isopentenyl)-adenosine 5'-triphosphate, converting them to trans-zeatin ribosides [PMID 15280363]. Following the removal of the phosphate groups from the di- and tri-phosphate forms, the product, trans-zeatin riboside monophosphate, is converted to the active form by the LOG-encoded phosphoribohydrolase [PMID 17287810]. Two possible sources exist for the prenyl group: the mevalonate pathway (MVA) and the methylerythritol phosphate pathway (MEP). In Arabidopsis thaliana, the plastidic MEP pathway is at the origin of the trans-zeatin species, whereas the cis-zeatin derivatives use the cytosolic MVA pathway [PMID 14726522].
